Pentose and glucuronate interconversion in Renibacterium salmoninarum ATCC 33209

Class: Carbohydrate metabolism. Proteins placed by automatic annotation (unreviewed entries).

Member: glucuronate isomerase (EC 5.3.1.12). Genes: RSal33209_3420 (A9WVA9), RSal33209_3421 (A9WVB0)
  D-glucuronate = D-fructuronate [RHEA:13049]
